Pathway: Glycerophospholipid metabolism - Cytobacillus gottheilii
KEGG pathway cgot00564
Organism: Cytobacillus gottheilii (Prokaryotes > Bacteria > Bacilli > Cytobacillus)
Derived from the reference map by orthology, which does not show that the pathway is active here.
Only part of this genome's gene assignments is listed here.
Class: Metabolism > Lipid metabolism

Phosphatidylethanolamine (PE) biosynthesis, PA => PS => PE (module M00093, complete in this genome):
(1) Phosphatidate => CDP-diacylglycerol. CTP + Phosphatidate <=> Diphosphate + CDP-diacylglycerol (R01799, EC 2.7.7.41). Catalysed by phosphatidate cytidylyltransferase: J1899_09835.
(2) CDP-diacylglycerol => Phosphatidylserine. CDP-diacylglycerol + L-Serine <=> CMP + Phosphatidylserine (R01800, EC 2.7.8.8). Catalysed by CDP-diacylglycerol---serine O-phosphatidyltransferase: pssA (J1899_12890), pssA (J1899_15575).
(3) Phosphatidylserine => Phosphatidylethanolamine. Phosphatidylserine <=> Phosphatidylethanolamine + CO2 (R02055, EC 4.1.1.65). Catalysed by phosphatidylserine decarboxylase: J1899_15570.

Further reactions:
- 1,2-Diacyl-sn-glycerol => Phosphatidate. ATP + 1,2-Diacyl-sn-glycerol <=> ADP + Phosphatidate (R02240, EC 2.7.1.107). Catalysed by diacylglycerol kinase (ATP): J1899_02845.
- sn-Glycero-3-phosphocholine => sn-Glycerol 3-phosphate + Choline. sn-Glycero-3-phosphocholine + H2O <=> Choline + sn-Glycerol 3-phosphate (R01030, EC 3.1.4.46). Catalysed by glycerophosphoryl diester phosphodiesterase: J1899_03470, J1899_08330, J1899_10740.
- sn-Glycerol 3-phosphate <=> Glycerone phosphate. sn-Glycerol 3-phosphate + NAD+ <=> Glycerone phosphate + NADH + H+ (R00842, EC 1.1.1.94). Catalysed by glycerol-3-phosphate dehydrogenase (NAD(P)+): J1899_14220.
- 1-Acyl-sn-glycerol 3-phosphate => Phosphatidate. Phosphatidate + CoA <=> 1-Acyl-sn-glycerol 3-phosphate + Acyl-CoA (R02241, EC 2.3.1.51). Catalysed by 1-acyl-sn-glycerol-3-phosphate acyltransferase: J1899_03745, J1899_14260.
- Glycerone phosphate => sn-Glycerol 1-phosphate. sn-Glycerol 1-phosphate + NAD+ <=> Glycerone phosphate + NADH + H+ (R05679, EC 1.1.1.261). Catalysed by glycerol-1-phosphate dehydrogenase [NAD(P)+]: J1899_10955.
- Heptaprenylglycerol => Diacetylheptaprenylglycerol. Heptaprenylglycerol + 2 Acetyl-CoA <=> Diacetylheptaprenylglycerol + 2 CoA (R12701, EC 2.3.1.-). Catalysed by heptaprenylglycerol acetyltransferase: J1899_19630.
- Glycerone phosphate => sn-Glycerol 1-phosphate. sn-Glycerol 1-phosphate + NADP+ <=> Glycerone phosphate + NADPH + H+ (R05680, EC 1.1.1.261). Catalysed by glycerol-1-phosphate dehydrogenase [NAD(P)+]: J1899_10955.
- sn-Glycerol 3-phosphate <=> Glycerone phosphate. sn-Glycerol 3-phosphate + NADP+ <=> Glycerone phosphate + NADPH + H+ (R00844, EC 1.1.1.94). Catalysed by glycerol-3-phosphate dehydrogenase (NAD(P)+): J1899_14220.
- sn-Glycerol 3-phosphate <=> Glycerone phosphate. sn-Glycerol 3-phosphate + FAD <=> Glycerone phosphate + FADH2 (R00848, EC 1.1.5.3). Catalysed by glycerol-3-phosphate dehydrogenase: J1899_21710.
- sn-Glycerol 3-phosphate => 1-Acyl-sn-glycerol 3-phosphate. Acyl phosphate + sn-Glycerol 3-phosphate <=> 1-Acyl-sn-glycerol 3-phosphate + Orthophosphate (R12241, EC 2.3.1.275). Catalysed by acyl phosphate:glycerol-3-phosphate acyltransferase: plsY (J1899_02815), plsY (J1899_11605).
- sn-Glycero-3-phosphoethanolamine => Ethanolamine + sn-Glycerol 3-phosphate. sn-Glycero-3-phosphoethanolamine + H2O <=> Ethanolamine + sn-Glycerol 3-phosphate (R01470, EC 3.1.4.46). Catalysed by glycerophosphoryl diester phosphodiesterase: J1899_03470, J1899_08330, J1899_10740.
- CDP-diacylglycerol => Phosphatidylglycerophosphate. CDP-diacylglycerol + sn-Glycerol 3-phosphate <=> CMP + Phosphatidylglycerophosphate (R01801, EC 2.7.8.5). Catalysed by CDP-diacylglycerol---glycerol-3-phosphate 3-phosphatidyltransferase: pgsA (J1899_10045).
- Phosphatidylglycerophosphate => Phosphatidylglycerol. Phosphatidylglycerophosphate + H2O <=> Phosphatidylglycerol + Orthophosphate (R02029, EC 3.1.3.27). Catalysed by phosphatidylglycerophosphatase B: J1899_13250.
- Phosphatidylglycerol => Cardiolipin. 2 Phosphatidylglycerol <=> Cardiolipin + Glycerol (R07390, EC 2.7.8.-). Catalysed by cardiolipin synthase A/B: cls (J1899_04045), cls (J1899_17605), cls (J1899_21105).

Other genes on the map:
- J1899_17515: alpha/beta hydrolase [K01048; EC 3.1.1.5]

Modules complete in this genome:
- Phosphatidylethanolamine (PE) biosynthesis, PA => PS => PE (M00093)
